Organism: Sequoiadendron giganteum
Source: MapMan bin assignment (PLAZA 5.0)

Complex (23):
SEGI_00272, SEGI_00489, SEGI_01925, SEGI_06746, SEGI_10620, SEGI_13967, SEGI_14216, SEGI_14915, SEGI_16606, SEGI_16854, SEGI_20599, SEGI_21503, SEGI_28955, SEGI_29278, SEGI_30206, SEGI_31101, SEGI_34610, SEGI_38249, SEGI_38798, SEGI_39250, SEGI_39515, SEGI_40587, SEGI_41207

Recruiting (8):
SEGI_03403 SEGI_10169 SEGI_10344 SEGI_17753 SEGI_21673 SEGI_24364 SEGI_26714 SEGI_28359

MapMan bin: Vesicle trafficking > ER export trafficking > Coat protein II (COPII) coatomer machinery
Identifier: 22.1.1
Parent bin: Vesicle trafficking > ER export trafficking
Child terms with annotated genes: Vesicle trafficking > ER export trafficking > Coat protein II (COPII) coatomer machinery > coat protein complex (23); Vesicle trafficking > ER export trafficking > Coat protein II (COPII) coatomer machinery > coat protein recruiting (8)
